Organism: Pedobacter xixiisoli. Proteins placed by automatic annotation (unreviewed entries).

Member: galactokinase (EC 2.7.1.6). Genes: galK (SAMN06297358_0474, A0A285ZR01)
  alpha-D-galactose + ATP = alpha-D-galactose 1-phosphate + ADP + H(+) [RHEA:13553]
Member: UDP-glucose--hexose-1-phosphate uridylyltransferase (EC 2.7.7.12). Genes: SAMN06297358_0475 (A0A285ZQZ3)
  alpha-D-galactose 1-phosphate + UDP-alpha-D-glucose = alpha-D-glucose 1-phosphate + UDP-alpha-D-galactose [RHEA:13989]
Member: UDP-glucose 4-epimerase (EC 5.1.3.2). Genes: SAMN06297358_4275 (A0A286AF77)
  UDP-alpha-D-glucose = UDP-alpha-D-galactose [RHEA:22168]

Pathway: galactose metabolism (carbohydrate metabolism) in Pedobacter xixiisoli.
